glycolysis I (from glucose 6-phosphate) in Massilicoli timonensis
Subsystem of SRR22360836_bin.4 (ParkinsonLab/Chicken_microbiome), a genome-scale metabolic model of Massilicoli timonensis. It holds 11 reactions and 3 genes.
The model file names no subsystems; reactions are grouped by the subsystem or pathway that their identifiers have in BiGG, VMH, KEGG or MetaCyc, so a group may be only a fragment of its pathway.

- 2-Phospho-D-glycerate ⇌ H2O + Phosphoenolpyruvate in the cytosol. 2-phospho-D-glycerate hydro-lyase (phosphoenolpyruvate-forming) (EC 4.2.1.11), encoded by k141_96351_4_960.
- H+ + ADP + Phosphoenolpyruvate → ATP + Pyruvate in the cytosol. ATP:pyruvate 2-O-phosphotransferase (EC 2.7.1.40), encoded by k141_65393_1_1212.
- H+ + Phosphoenolpyruvate + GDP → Pyruvate + GTP in the cytosol. GTP:pyruvate 2-O-phosphotransferase (EC 2.7.1.40), encoded by k141_65393_1_1212.
- H+ + Phosphoenolpyruvate + CDP → Pyruvate + CTP in the cytosol. CTP:pyruvate 2-O-phosphotransferase (EC 2.7.1.40), encoded by k141_65393_1_1212.
- H+ + Phosphoenolpyruvate + UDP → Pyruvate + UTP in the cytosol. UTP:pyruvate 2-O-phosphotransferase (EC 2.7.1.40), encoded by k141_65393_1_1212.
- H+ + Phosphoenolpyruvate + IDP → Pyruvate + ITP in the cytosol. ITP:pyruvate 2-O-phosphotransferase (EC 2.7.1.40), encoded by k141_65393_1_1212.
- H+ + Phosphoenolpyruvate + dADP → Pyruvate + dATP in the cytosol. dATP:pyruvate 2-O-phosphotransferase (EC 2.7.1.40), encoded by k141_65393_1_1212.
- H+ + Phosphoenolpyruvate + dGDP → Pyruvate + dGTP in the cytosol. dGTP:pyruvate 2-O-phosphotransferase (EC 2.7.1.40), encoded by k141_65393_1_1212.
- H+ + Phosphoenolpyruvate + NDP → Pyruvate + NTP in the cytosol. NTP:pyruvate O2-phosphotransferase (EC 2.7.1.40), encoded by k141_65393_1_1212.
- Phosphate + NAD + Glyceraldehyde3-phosphate ⇌ H+ + NADH + 1,3-Bisphospho-D-glycerate in the cytosol. D-Glyceraldehyde-3-phosphate:NAD+ oxidoreductase(phosphorylating) (EC 1.2.1.12), encoded by k141_52223_1852_887.
- 3-Phospho-D-erythronate ⇌ H2O + Phosphoenol-4-deoxy-3-tetrulosonate in the cytosol. 3-Phospho-D-erythronate hydro-lyase (EC 4.2.1.11), encoded by k141_96351_4_960.

Genes: k141_65393_1_1212, k141_96351_4_960, k141_52223_1852_887